Protein glycosylation in Christensenella hongkongensis

Class: Protein modification. Proteins placed by automatic annotation (unreviewed entries).

Other members. Genes: CHK_2890 (A0A0M2NBN3)
